Lipid metabolism > lipid trafficking > fatty acid transporter (ABCA)
Triticum dicoccoides, MapMan bin assignment (PLAZA 5.0)

Identifier: 5.8.5
Parent bin: Lipid metabolism > lipid trafficking

Genes assigned to this bin (1):
- LOC119287529 (ABC transporter A family member 2-like)
